MapMan bin: Photosynthesis > calvin cycle > ribulose-1,5-bisphosphat carboxylase/oxygenase (RuBisCo) activity > RuBisCo assembly > assembly factor (BSD2)
Species: Quercus lobata
Database: MapMan bin assignment (PLAZA 5.0)
Identifier: 1.2.1.2.7
Parent bin: Photosynthesis > calvin cycle > ribulose-1,5-bisphosphat carboxylase/oxygenase (RuBisCo) activity > RuBisCo assembly

Genes assigned to this bin (2):
- LOC115963626 (DnaJ/Hsp40 cysteine-rich domain superfamily protein)
- LOC115974962 (protein BUNDLE SHEATH DEFECTIVE 2, chloroplastic-like)
